Organism: Candidatus Arsenophonus lipoptenae CB, genome GCF_001534665.1 (Gammaproteobacteria); 9 of 9 orthologous groups of one pathway present.

- LpxA, Acyl-[acyl carrier protein]--UDP-N-acetylglucosamine O-acyltransferase (COG1043; EC 2.3.1.129): AUT07_RS00070 (WP_066284132.1, 265 aa)
- LpxC, UDP-3-O-acyl-N-acetylglucosamine deacetylase (COG0774; EC 3.5.1.108): AUT07_RS02765 (WP_066283840.1, 305 aa)
- LpxD, UDP-3-O-[3-hydroxymyristoyl] glucosamine N-acyltransferase (COG1044; EC 2.3.1.191): AUT07_RS00080 (WP_066282519.1, 343 aa)
- LpxB, Lipid A disaccharide synthetase (COG0763; EC 2.4.1.182): AUT07_RS00065 (WP_066284130.1, 383 aa)
- LpxK, Tetraacyldisaccharide-1-P 4'-kinase (Lipid A 4'-kinase) (COG1663; EC 2.7.1.130): AUT07_RS02820 (WP_066284194.1, 330 aa)
- KdsA, 3-deoxy-D-manno-octulosonic acid (KDO) 8-phosphate synthase (COG2877; EC 2.5.1.55): AUT07_RS02610 (WP_066283772.1, 284 aa)
- KdsB, CMP-2-keto-3-deoxyoctulosonic acid synthetase (COG1212; EC 2.7.7.38): AUT07_RS02810 (WP_066283864.1, 246 aa)
- KdtA, 3-deoxy-D-manno-octulosonic-acid transferase (COG1519; EC 2.4.99.12;EC 2.4.99.13): AUT07_RS00665 (WP_066282807.1, 424 aa)
- LpxP, Palmitoleoyl-ACP: Kdo2-lipid-IV acyltransferase (COG1560; EC 2.3.1.242): AUT07_RS02500 (WP_066283739.1, 314 aa)

Pathway or system: Lipid A biosynthesis.
